Cellular respiration > oxidative phosphorylation > ATP synthase complex > membrane MF0 subcomplex > subunit c
Manihot esculenta, MapMan bin assignment (MapMan store resource 540)

Identifier: 2.4.6.1.3
Parent bin: Cellular respiration > oxidative phosphorylation > ATP synthase complex > membrane MF0 subcomplex

Genes assigned to this bin (2):
- manes.s091000
- yp_009709936.1
